# Drug metabolism - other enzymes - Antennarius striatus (striated frogfish)
KEGG pathway astr00983
Organism: Antennarius striatus (striated frogfish) (Eukaryotes > Animals > Fishes > other Teleostei)
Genes are placed on KEGG's reference pathway by orthology. The organism may not use every step.
Class: Metabolism > Xenobiotics biodegradation and metabolism

## Reactions
- 5'-Deoxy-5-fluorocytidine => Doxifluridine (JP19/INN). 5'-Deoxy-5-fluorocytidine + H2O <=> 5'-Deoxy-5-fluorouridine + Ammonia (R08221, EC 3.5.4.5). Catalysed by cytidine deaminase: zgc:103586 (137590691), cdab (137595719); cytidine deaminase: cdadc1 (137591456).
- Doxifluridine (JP19/INN) => Fluorouracil (JP19/USP/INN). 5'-Deoxy-5-fluorouridine + Orthophosphate <=> 5-FU + 5-Deoxyribose-1-phosphate (R08222, EC 2.4.2.4). Catalysed by thymidine phosphorylase: tymp (137589413).
- Fluorouracil (JP19/USP/INN) => 5,6-Dihydro-5-fluorouracil. 5-FU + NADPH + H+ <=> 5,6-Dihydro-5-fluorouracil + NADP+ (R08226, EC 1.3.1.2). Catalysed by dihydropyrimidine dehydrogenase (NADP+): dpydb (137612667).
- 5,6-Dihydro-5-fluorouracil => alpha-Fluoro-beta-ureidopropionic acid. 5,6-Dihydro-5-fluorouracil + H2O <=> alpha-Fluoro-beta-ureidopropionic acid (R08227, EC 3.5.2.2). Catalysed by dihydropyrimidinase: dpys (137601386).
- alpha-Fluoro-beta-ureidopropionic acid => alpha-Fluoro-beta-alanine. alpha-Fluoro-beta-ureidopropionic acid + H2O <=> alpha-Fluoro-beta-alanine + CO2 + Ammonia (R08228, EC 3.5.1.6). Catalysed by beta-ureidopropionase: upb1 (137591631).
- Fluorouracil (JP19/USP/INN) <=> 5-Fluorouridine. 5-FU + alpha-D-Ribose 1-phosphate <=> 5-Fluorouridine + Orthophosphate (R08229, EC 2.4.2.3). Catalysed by uridine phosphorylase: upp1 (137602022), 137603001, upp2 (137605152).
- 5-Fluorouridine => 5-Fluorouridine monophosphate. 5-Fluorouridine + ATP <=> 5-Fluorouridine monophosphate + ADP (R08232, EC 2.7.1.48). Catalysed by uridine kinase: uck2a (137599085), uck1 (137608503), uck2b (137612658), uckl1b (137613139), uckl1a (137613253), si:ch211-243j20.2 (137613608).
- 5-Fluorouridine monophosphate => 5-Fluorouridine diphosphate. ATP + 5-Fluorouridine monophosphate <=> ADP + 5-Fluorouridine diphosphate (R11891, EC 2.7.4.14). Catalysed by UMP-CMP kinase: cmpk1 (137612857).
- 5-Fluorouridine diphosphate => 5-Fluorodeoxyuridine diphosphate. 5-Fluorodeoxyuridine diphosphate + Thioredoxin disulfide + H2O <=> 5-Fluorouridine diphosphate + Thioredoxin (R11893, EC 1.17.4.1). Catalysed by ribonucleoside-diphosphate reductase subunit M1: 137596545, 137606148; ribonucleoside-diphosphate reductase subunit M2: rrm2b (137607366), 137613498, 137613666.
- 5-Fluorodeoxyuridine diphosphate => 5-Fluorodeoxyuridine triphosphate. ATP + 5-Fluorodeoxyuridine diphosphate <=> ADP + 5-Fluorodeoxyuridine triphosphate (R11895, EC 2.7.4.6). Catalysed by nucleoside-diphosphate kinase: 137588794, nme7 (137599508), nme3 (137609133), 137609842, nme4 (137610179), nme6 (137613390).
- 5-Fluorodeoxyuridine triphosphate => 5-Fluorodeoxyuridine monophosphate. 5-Fluorodeoxyuridine triphosphate + H2O <=> 5-Fluorodeoxyuridine monophosphate + Diphosphate (R11896, EC 3.6.1.23). Catalysed by dUTP diphosphatase: dut (137594200).
- 5-Fluorodeoxyuridine monophosphate => 5-Fluorodeoxyuridine diphosphate. ATP + 5-Fluorodeoxyuridine monophosphate <=> ADP + 5-Fluorodeoxyuridine diphosphate (R11892, EC 2.7.4.14). Catalysed by UMP-CMP kinase: cmpk1.
- 5-Fluorouridine diphosphate => 5-Fluorouridine triphosphate. ATP + 5-Fluorouridine diphosphate <=> ADP + 5-Fluorouridine triphosphate (R11894, EC 2.7.4.6). Catalysed by nucleoside-diphosphate kinase: 137588794, nme7, nme3, 137609842, nme4, nme6.
- Fluorouracil (JP19/USP/INN) <=> Floxuridine (USP/INN). 5-FU + 2-Deoxy-D-ribose 1-phosphate <=> 5-Fluorodeoxyuridine + Orthophosphate (R08230, EC 2.4.2.4). Catalysed by thymidine phosphorylase: tymp.
- Floxuridine (USP/INN) => 5-Fluorodeoxyuridine monophosphate. 5-Fluorodeoxyuridine + ATP <=> 5-Fluorodeoxyuridine monophosphate + ADP (R08233, EC 2.7.1.21). Catalysed by thymidine kinase: tk1 (137599731), tk2 (137604265).
- Fluorouracil (JP19/USP/INN) => 5-Fluorouridine monophosphate. 5-FU + 5-Phospho-alpha-D-ribose 1-diphosphate <=> 5-Fluorouridine monophosphate + Diphosphate (R08231, EC 2.4.2.10). Catalysed by uridine monophosphate synthetase: umps (137605124).
- Mercaptopurine (INN) => 6-Thiourate. 6-Mercaptopurine + 2 H2O + 2 Oxygen <=> 6-Thiourate + 2 Hydrogen peroxide (R08235, EC 1.17.3.2). Catalysed by xanthine dehydrogenase/oxidase: xdh (137591361).
- Mercaptopurine (INN) => 6-Methylmercaptopurine. 6-Mercaptopurine + S-Adenosyl-L-methionine <=> 6-Methylmercaptopurine + S-Adenosyl-L-homocysteine (R08236, EC 2.1.1.67). Catalysed by thiopurine S-methyltransferase: 137607409.
- 6-Methylmercaptopurine => 6-Methylthiopurine 5'-monophosphate ribonucleotide. 6-Methylmercaptopurine + 5-Phospho-alpha-D-ribose 1-diphosphate <=> 6-Methylthiopurine 5'-monophosphate ribonucleotide + Diphosphate (R08238, EC 2.4.2.8). Catalysed by hypoxanthine phosphoribosyltransferase: hprt1l (137594221), hprt1 (137602512).
- Mercaptopurine (INN) => 6-Thioinosine-5'-monophosphate. 6-Mercaptopurine + 5-Phospho-alpha-D-ribose 1-diphosphate <=> 6-Thioinosine-5'-monophosphate + Diphosphate (R08237, EC 2.4.2.8). Catalysed by hypoxanthine phosphoribosyltransferase: hprt1l, hprt1.
- 6-Thioinosine-5'-monophosphate => 6-Methylthiopurine 5'-monophosphate ribonucleotide. 6-Thioinosine-5'-monophosphate + S-Adenosyl-L-methionine <=> 6-Methylthiopurine 5'-monophosphate ribonucleotide + S-Adenosyl-L-homocysteine (R08239, EC 2.1.1.67). Catalysed by thiopurine S-methyltransferase: 137607409.
- 6-Thioinosine-5'-monophosphate => 6-Thioxanthine 5'-monophosphate. 6-Thioinosine-5'-monophosphate + NAD+ + H2O <=> 6-Thioxanthine 5'-monophosphate + NADH + H+ (R08240, EC 1.1.1.205). Catalysed by IMP dehydrogenase: 137589438, impdh1a (137593830), impdh2 (137611324).
- 6-Thioxanthine 5'-monophosphate => 6-Thioguanosine monophosphate. 6-Thioxanthine 5'-monophosphate + ATP + L-Glutamine + H2O <=> 6-Thioguanosine monophosphate + AMP + Diphosphate + L-Glutamate (R08244, EC 6.3.5.2). Catalysed by GMP synthase (glutamine-hydrolysing): gmps (137597177).
- 6-Thioguanosine monophosphate => 6-Methylthioguanosine monophosphate. 6-Thioguanosine monophosphate + S-Adenosyl-L-methionine <=> 6-Methylthioguanosine monophosphate + S-Adenosyl-L-homocysteine (R08246, EC 2.1.1.67). Catalysed by thiopurine S-methyltransferase: 137607409.
- 6-Mercaptopurine ribonucleoside triphosphate => 6-Thioinosine-5'-monophosphate. 6-Mercaptopurine ribonucleoside triphosphate + H2O <=> 6-Thioinosine-5'-monophosphate + Diphosphate (R08243, EC 3.6.1.66). Catalysed by XTP/dITP diphosphohydrolase: itpa (137599090).
- Tioguanine (INN) => 6-Thioguanosine monophosphate. Thioguanine + 5-Phospho-alpha-D-ribose 1-diphosphate <=> 6-Thioguanosine monophosphate + Diphosphate (R08245, EC 2.4.2.8). Catalysed by hypoxanthine phosphoribosyltransferase: hprt1l, hprt1.
- Hepatotoxins => R-S-Glutathione. Hepatotoxins + Glutathione <=> R-S-Glutathione (R11905, EC 2.5.1.18). Catalysed by glutathione S-transferase: 137588327, 137589319, gstt2 (137592926), gstt1b (137603122), 137603412, 137603543, 137607146, 137607147, 137607148, 137607458, mgst3b (137611328), mgst3a (137612656).
- SN-38 => SN38 glucuronide. SN-38 + UDP-glucuronate <=> SN38 glucuronide + UDP (R08259, EC 2.4.1.17). Catalysed by glucuronosyltransferase: ugt5g1 (137590489), 137592205, 137592206, 137593089, 137593090, 137593581, 137594227, 137595016, 137604626, 137605308, 137605382, 137612539.
- SN38 glucuronide => SN-38. SN38 glucuronide + H2O <=> SN-38 + D-Glucuronate (R08260, EC 3.2.1.31). Catalysed by beta-glucuronidase: gusb (137605780).
